Pathway: Lysine biosynthesis - Halosquirtibacter laminarini
KEGG pathway hlam00300
Organism: Halosquirtibacter laminarini (Prokaryotes > Bacteria > Bacteroidota > Halosquirtibacter)
Derived from the reference map by orthology, which does not show that the pathway is active here.
Only part of this genome's gene assignments is listed here.
Class: Metabolism > Amino acid metabolism

Lysine biosynthesis, DAP aminotransferase pathway, aspartate => lysine (module M00527, partly present)
1. L-Aspartate => 4-Phospho-L-aspartate. ATP + L-Aspartate <=> ADP + 4-Phospho-L-aspartate (R00480, EC 2.7.2.4). Catalysed by aspartate kinase: K4L44_06250; bifunctional aspartokinase / homoserine dehydrogenase 1: thrA (K4L44_02735).
2. 4-Phospho-L-aspartate => L-Aspartate 4-semialdehyde. Reaction R02291.
3. L-Aspartate 4-semialdehyde => (2S,4S)-4-Hydroxy-2,3,4,5-tetrahydrodipicolinate. L-Aspartate 4-semialdehyde + Pyruvate <=> (2S,4S)-4-Hydroxy-2,3,4,5-tetrahydrodipicolinate + H2O (R10147, EC 4.3.3.7). Catalysed by 4-hydroxy-tetrahydrodipicolinate synthase: dapA (K4L44_03525).
4. (2S,4S)-4-Hydroxy-2,3,4,5-tetrahydrodipicolinate => 2,3,4,5-Tetrahydrodipicolinate. 2,3,4,5-Tetrahydrodipicolinate + NAD+ + H2O <=> (2S,4S)-4-Hydroxy-2,3,4,5-tetrahydrodipicolinate + NADH + H+ (R04198, EC 1.17.1.8). Catalysed by 4-hydroxy-tetrahydrodipicolinate reductase: dapB (K4L44_11755). Alternatively: 2,3,4,5-Tetrahydrodipicolinate + NADP+ + H2O <=> (2S,4S)-4-Hydroxy-2,3,4,5-tetrahydrodipicolinate + NADPH + H+ (R04199, EC 1.17.1.8). Catalysed by 4-hydroxy-tetrahydrodipicolinate reductase: dapB.
5. 2,3,4,5-Tetrahydrodipicolinate <=> LL-2,6-Diaminoheptanedioate. Reaction R07613.
6. LL-2,6-Diaminoheptanedioate <=> meso-2,6-Diaminoheptanedioate (R02735, EC 5.1.1.7). Catalysed by diaminopimelate epimerase: dapF (K4L44_10150).
7. meso-2,6-Diaminoheptanedioate => L-Lysine. meso-2,6-Diaminoheptanedioate <=> L-Lysine + CO2 (R00451, EC 4.1.1.20). Catalysed by diaminopimelate decarboxylase: lysA (K4L44_12730).

Further reactions
- UDP-N-acetylmuramoyl-L-alanyl-gamma-D-glutamyl-meso-2,6-diaminopimelate => UDP-N-acetylmuramoyl-L-alanyl-D-glutamyl-6-carboxy-L-lysyl-D-alanyl-D-alanine. ATP + UDP-N-acetylmuramoyl-L-alanyl-gamma-D-glutamyl-meso-2,6-diaminopimelate + D-Alanyl-D-alanine <=> ADP + Orthophosphate + UDP-N-acetylmuramoyl-L-alanyl-D-glutamyl-6-carboxy-L-lysyl-D-alanyl-D-alanine (R04617, EC 6.3.2.10). Catalysed by Alr-MurF fusion protein: K4L44_12755.
- L-Homoserine <=> L-Aspartate 4-semialdehyde. L-Homoserine + NAD+ <=> L-Aspartate 4-semialdehyde + NADH + H+ (R01773, EC 1.1.1.3). Catalysed by bifunctional aspartokinase / homoserine dehydrogenase 1: thrA.
- L-Homoserine <=> L-Aspartate 4-semialdehyde. L-Homoserine + NADP+ <=> L-Aspartate 4-semialdehyde + NADPH + H+ (R01775, EC 1.1.1.3). Catalysed by bifunctional aspartokinase / homoserine dehydrogenase 1: thrA.
